A KEGG organism pathway
Organism: Brevundimonas vancanneytii (Prokaryotes > Bacteria > Alphaproteobacteria > Brevundimonas)
The steps and any description are KEGG's general ones. This genome's genes are matched to them by orthology.

Reactions
dTDP-glucose => dTDP-4-oxo-6-deoxy-D-glucose. dTDP-glucose <=> dTDP-4-oxo-6-deoxy-D-glucose + H2O (R06513, EC 4.2.1.46). Catalysed by dTDP-glucose 4,6-dehydratase: rffG_1 (NCTC9239_02805).
dTDP-4-oxo-6-deoxy-D-glucose <=> dTDP-4-dehydro-beta-L-rhamnose (R06514, EC 5.1.3.13). Catalysed by dTDP-4-dehydrorhamnose 3,5-epimerase: rfbC (NCTC9239_02806).
D-Glucose 1-phosphate <=> D-Glucose 6-phosphate (R08639, EC 5.4.2.2). Catalysed by phosphomannomutase / phosphoglucomutase: algC (NCTC9239_03460).
1D-myo-Inositol 3-phosphate => myo-Inositol. 1D-myo-Inositol 3-phosphate + H2O <=> myo-Inositol + Orthophosphate (R01187, EC 3.1.3.25). Catalysed by myo-inositol-1(or 4)-monophosphatase: suhB_1 (NCTC9239_00798), suhB_2 (NCTC9239_00883).
D-Glucose => D-Glucose 6-phosphate. ATP + D-Glucose <=> ADP + D-Glucose 6-phosphate (R00299, EC 2.7.1.2). Catalysed by glucokinase: glk (NCTC9239_00347).

This pathway is Streptomycin biosynthesis - Brevundimonas vancanneytii.
KEGG pathway bvy00521
Class: Metabolism > Biosynthesis of other secondary metabolites
